Gut microbiome atlas model msp_1831: Valine, leucine and isoleucine biosynthesis
Organism: unclassified Lachnospiraceae (metagenomic species pangenome msp_1831)
12 reactions.
The model file names no subsystems; reactions are grouped by the subsystem or pathway that their identifiers have in BiGG, VMH, KEGG or MetaCyc, so a group may be only a fragment of its pathway.

1. rxn00735, EC 1.1.1.85
   NADH + CO2 + 2-Oxobutyrate <=> NAD + D-erythro-3-Methylmalate  (cytosol)

2. rxn02751
   H2O + Citraconate <=> D-erythro-3-Methylmalate  (cytosol)

3. 3-Carboxy-3-hydroxy-4-methylpentanoate 3-methyl-2-oxobutanoate-lyase, EC 2.3.3.13, 4.1.3.12
   H2O + Acetyl-CoA + 3-Methyl-2-oxobutanoate => CoA + H+ + 2-Isopropylmalate  (cytosol)

4. 2-Isopropylmalate hydro-lyase, EC 4.2.1.33
   2-Isopropylmalate <=> H2O + 2-Isopropylmaleate  (cytosol)

5. 3-Isopropylmalate hydro-lyase, EC 4.2.1.33
   3-Isopropylmalate <=> H2O + 2-Isopropylmaleate  (cytosol)

6. (R)-2-Methylmalate hydro-lyase, EC 4.2.1.35
   D-Citramalate <=> H2O + Citraconate  (cytosol)

7. 3-Isopropylmalate:NAD+ oxidoreductase, EC 1.1.1.85
   NAD + 3-Isopropylmalate <=> NADH + H+ + 2-isopropyl-3-oxosuccinate  (cytosol)

8. (R)-2,3-Dihydroxy-3-methylbutanoate:NADP+ oxidoreductase, EC 1.1.1.86
   NADPH + H+ + 2-Oxo-3-hydroxyisovalerate => NADP + 2,3-Dihydroxy-isovalerate  (cytosol)

9. 2-aceto-2-hydroxybutanoate synthase, EC 4.1.3.18
   Pyruvate + H+ + 2-Oxobutyrate => CO2 + 2-Aceto-2-hydroxybutanoate  (cytosol)

10. (S)-2-Aceto-2-hydroxybutanoate:NADP+ oxidoreductase (isomerizing), EC 1.1.1.86, 5.4.99.3
   2-Aceto-2-hydroxybutanoate <=> (R)-3-Hydroxy-3-methyl-2-oxopentanoate  (cytosol)

11. (R)-2,3-Dihydroxy-3-methylpentanoate:NADP+ oxidoreductase, EC 1.1.1.86
   NADPH + H+ + (R)-3-Hydroxy-3-methyl-2-oxopentanoate => NADP + 2,3-Dihydroxy-3-methylvalerate  (cytosol)

12. (R)-2,3-Dihydroxy-3-methylpentanoate hydro-lyase, EC 4.2.1.9
   2,3-Dihydroxy-3-methylvalerate => H2O + 3MOP  (cytosol)